EMBL GEMs Treponema lecithinolyticum ATCC 700332: Fatty acid synthesis
Organism: Treponema lecithinolyticum ATCC 700332
3 reactions and 2 genes.
The model file names no subsystems; reactions are grouped by the subsystem or pathway that their identifiers have in BiGG, VMH, KEGG or MetaCyc, so a group may be only a fragment of its pathway.

reaction | equation | compartment | EC | gene rule | PMID
KAS13: B-ketoacyl synthetase (octadecanoate) | Acetyl-CoA + 23 H+ + 8 Malonyl-CoA + 16 NADPH -> 8 CO2 + 9 CoA + 7 H2O + 16 NADP+ + Octadecanoate (n-C18:0) | cytosol | 2.3.1.41 | fabF [WP_021686195_1] and HMPREF9193_RS01120 [WP_021686198_1] | -
KAS17: B-ketoacyl synthetase (n-C18:1) | Acetyl-CoA + 22 H+ + 8 Malonyl-CoA + 15 NADPH -> 8 CO2 + 9 CoA + 7 H2O + 15 NADP+ + Octadecenoate (n-C18:1) | cytosol | - | fabF [WP_021686195_1] and HMPREF9193_RS01120 [WP_021686198_1] | -
KAS7: B-ketoacyl synthetase (n-C16:1) | Acetyl-CoA + 19 H+ + 7 Malonyl-CoA + 13 NADPH -> 7 CO2 + 8 CoA + 6 H2O + Hexadecenoate (n-C16:1) + 13 NADP+ | cytosol | - | fabF [WP_021686195_1] and HMPREF9193_RS01120 [WP_021686198_1] | -